S-adenosyl-L-methionine biosynthesis in Tenebrionibacter intestinalis

Class: Amino-acid biosynthesis. Proteins placed by automatic annotation (unreviewed entries).

Sub-pathway: S-adenosyl-L-methionine from L-methionine
Step 1 of 1: methionine adenosyltransferase (EC 2.5.1.6). Genes: metK (JJB97_12510, A0A8K0XY79)
  L-methionine + ATP + H2O = S-adenosyl-L-methionine + phosphate + diphosphate [RHEA:21080]
